Organism: Ricinus communis
Source: CastorbeanCyc enzyme list, placed on PMN pathways by enzyme name (computationally predicted pathway/genome database)

Reactions in order:
1. a 2,3,4-saturated fatty acyl CoA + H2O => a 2,3,4-saturated fatty acid + coenzyme A + H+ (EC 3.1.2.20; location: periplasm (sensu Gram-negative Bacteria), cytosol)
   enzyme: acyl-CoA thioesterase, encoded by 27866.T000013, 28060.T000002, 28060.T000003, 29983.T000186, 30146.T000138, 30174.T000376, 30174.T000377, 30174.T000418, 29751.T000007

Genes (9): 27866.T000013, 28060.T000002, 28060.T000003, 29983.T000186, 30146.T000138, 30174.T000376, 30174.T000377, 30174.T000418, 29751.T000007

This is the pathway acyl-CoA hydrolysis

Identifier: PWY-5148
Synonyms: acyl-CoA thioesterase pathway
Pathway class: Fatty Acid and Lipid Biosynthesis
Evidence in the reference record: experimental

Summary (from the reference record of this pathway):
Acyl-CoA thioesterase hydrolyzes fatty acyl-CoAs to free fatty acids. In eukaryotes, the enzyme activity has been detected in the cytosol, ER, mitochondrion and peroxisome. In prokaryotes, the enzymes activity is localized in the periplasm and cytosol. The physiological roles of acyl-CoA thioesterase remain unclear. Works in animal and yeast shed some preliminary clue about the involvement of the enzyme in fatty acid oxidation. ACH2 is the first cloned plant acyl-CoA thioesterase[PMID 14660652]. The gene is highly expressed in mature tissues rather than in germinating seedlings where fatty acid beta-oxidation predominantly occurs. It indicates the role of ACH2 is not linked to fatty acid oxidation.
